Aor_draft (panAsp-GEM): Sphingoglycolipid metabolism
Organism: Aspergillus oryzae
23 reactions and 17 genes.

1. Serine palmitoyltransferase (r1565), EC 2.3.1.50
   palmitoyl-CoA + L-serine -> CO2 + CoA + 3-dehydrosphinganine  (cytoplasm)
   Genes: AO090001000375;AO090009000484

2. 3-ketosphinganine reductase (r1567), EC 1.1.1.102
   3-dehydrosphinganine + NADPH -> sphinganine + NADP(+)  (cytoplasm)
   Genes: AO090038000292

3. Sphinganine kinase (r1568), EC 2.7.1.91
   ATP + sphinganine -> ADP + sphinganine 1-phosphate  (cytoplasm)
   Genes: AO090038000306

4. Sphingosine-1-phosphate lyase (r1570), EC 4.1.2.27
   sphinganine 1-phosphate -> hexadecanal + ethanolamine phosphate  (cytoplasm)
   Genes: AO090003001164;AO090010000721

5. Sphingosine-1-phosphate lyase (r1571), EC 4.1.2.27
   sphinganine 1-phosphate -> hexadecanal + ethanolamine phosphate  (cytoplasm)
   Genes: AO090003001164;AO090010000721

6. Glucose-6-phosphatase (r1582), EC 3.1.3.-
   sphinganine 1-phosphate -> phosphate + sphinganine  (cytoplasm)
   Genes: AO090113000120

7. Sphingolipid hydroxylase (r1574)
   NADPH + oxygen + sphinganine -> phytosphingosine + NADP(+)  (cytoplasm)
   Genes: AO090005000995

8. Sphinganine kinase (r1569), EC 2.7.1.91
   ATP + phytosphingosine -> ADP + phytosphingosine 1-phosphate  (cytoplasm)
   Genes: AO090038000306

9. Sphingosine-1-phosphate lyase (r1572), EC 4.1.2.27
   phytosphingosine 1-phosphate -> hexadecanal + ethanolamine phosphate  (cytoplasm)
   Genes: AO090003001164;AO090010000721

10. Sphingosine-1-phosphate lyase (r1573), EC 4.1.2.27
   phytosphingosine 1-phosphate -> hexadecanal + ethanolamine phosphate  (cytoplasm)
   Genes: AO090003001164;AO090010000721

11. Ceramide synthase (r1575), EC 2.3.1.24
   acyl CoAs + phytosphingosine -> dihydroceramides + CoA  (cytoplasm)
   Genes: AO090023000242

12. Ceramide hydroxylase (r1576)
   dihydroceramides + NADPH + oxygen -> phytoceramides + NADP(+)  (cytoplasm)
   Genes: AO090005001117

13. MIP2C synthase (r1578), EC 2.4.1.-
   phytoceramides + 1-phosphatidyl-1D-myo-inositols -> inositol phosphorylceramide  (cytoplasm)
   Genes: AO090003000518

14. MIPC synthase (r1579), EC 2.4.1.-
   GDP-mannose + inositol phosphorylceramide -> mannose-inositol-P-ceramide  (cytoplasm)
   Genes: AO090701000073

15. MIP2C synthase (r1581), EC 2.4.1.-
   mannose-inositol-P-ceramide + 1-phosphatidyl-1D-myo-inositols -> inositol-mannose-P-inositol-P-D-ceramide  (cytoplasm)
   Genes: AO090003000518

16. MIPC synthase (r1580), EC 2.4.1.-
   GDP-mannose + inositol phosphorylceramide -> mannose-inositol-P-ceramide  (cytoplasm)
   Genes: AO090005001189

17. Fatty acid desaturase (r1577), EC 1.14.-.-
   dihydroceramides -> ceramides  (cytoplasm)
   Genes: AO090023000893;AO090023000894

18. ceramide glucosyltransferase (r1583), EC 2.4.1.80
   ceramides + UDP-glucose -> glucosylceramide + UDP  (cytoplasm)
   Genes: AO090020000582

19. Serine palmitoyltransferase (r1566), EC 2.3.1.50
   palmitoyl-CoA + L-serine -> CO2 + CoA + 3-dehydrosphinganine  (cytoplasm)
   Genes: AO090001000375;AO090009000484

20. Sphingomyelin phosphodiesterase (r1584), EC 3.1.4.12
   H2O + ceramide phosphocholines -> ceramides + choline phosphate  (cytoplasm)
   Genes: AO090003000091

21. Sphingomyelin phosphodiesterase (r1585), EC 3.1.4.12
   H2O + ceramide phosphocholines -> ceramides + choline phosphate  (cytoplasm)
   Genes: AO090701000789

22. Sphingomyelin phosphodiesterase (r1586), EC 3.1.4.12
   H2O + ceramide phosphocholines -> ceramides + choline phosphate  (cytoplasm)
   Genes: AO090023000919

23. Arylsulfatase (r1587), EC 3.1.6.1
   H2O + galactosylceramide sulfates -> galactocyl ceremide + sulfate  (cytoplasm)
   Genes: AO090120000416

Genes: AO090001000375;AO090009000484, AO090038000292, AO090038000306, AO090003001164;AO090010000721, AO090005000995, AO090023000242, AO090005001117, AO090023000893;AO090023000894, AO090003000518, AO090701000073, AO090005001189, AO090113000120, AO090020000582, AO090003000091, AO090701000789, AO090023000919, AO090120000416